A KEGG organism pathway
Organism: Burkholderia arboris (Prokaryotes > Bacteria > Betaproteobacteria > Burkholderia)
Genes are placed on KEGG's reference pathway by orthology. The organism may not use every step.

[Reaction sequence 1]
Step 1: Phosphatidylethanolamine => Phosphatidyl-N-methylethanolamine. S-Adenosyl-L-methionine + Phosphatidylethanolamine <=> S-Adenosyl-L-homocysteine + Phosphatidyl-N-methylethanolamine (R02056, EC 2.1.1.17). Catalysed by phosphatidylethanolamine/phosphatidyl-N-methylethanolamine N-methyltransferase: NLX30_09450, NLX30_21200.
Step 2: Phosphatidyl-N-methylethanolamine => Phosphatidyl-N-dimethylethanolamine. S-Adenosyl-L-methionine + Phosphatidyl-N-methylethanolamine <=> S-Adenosyl-L-homocysteine + Phosphatidyl-N-dimethylethanolamine (R03424, EC 2.1.1.71). Catalysed by phosphatidylethanolamine/phosphatidyl-N-methylethanolamine N-methyltransferase: NLX30_09450, NLX30_21200.
Step 3: Phosphatidyl-N-dimethylethanolamine => Phosphatidylcholine. S-Adenosyl-L-methionine + Phosphatidyl-N-dimethylethanolamine <=> S-Adenosyl-L-homocysteine + Phosphatidylcholine (R01320, EC 2.1.1.71). Catalysed by phosphatidylethanolamine/phosphatidyl-N-methylethanolamine N-methyltransferase: NLX30_09450, NLX30_21200.

[Reaction sequence 2]
Step 1: Phosphatidate => CDP-diacylglycerol. CTP + Phosphatidate <=> Diphosphate + CDP-diacylglycerol (R01799, EC 2.7.7.41). Catalysed by phosphatidate cytidylyltransferase: NLX30_07415, NLX30_11745.
Step 2: CDP-diacylglycerol => Phosphatidylserine. CDP-diacylglycerol + L-Serine <=> CMP + Phosphatidylserine (R01800, EC 2.7.8.8). Catalysed by CDP-diacylglycerol---serine O-phosphatidyltransferase: pssA (NLX30_13255).
Step 3: Phosphatidylserine => Phosphatidylethanolamine. Phosphatidylserine <=> Phosphatidylethanolamine + CO2 (R02055, EC 4.1.1.65). Catalysed by phosphatidylserine decarboxylase: NLX30_13260.

[Further reactions]
- 1,2-Diacyl-sn-glycerol => Phosphatidate. ATP + 1,2-Diacyl-sn-glycerol <=> ADP + Phosphatidate (R02240, EC 2.7.1.107). Catalysed by diacylglycerol kinase (ATP): NLX30_13310.
- Phosphatidylcholine => Choline phosphate + 1,2-Diacyl-sn-glycerol. Phosphatidylcholine + H2O <=> 1,2-Diacyl-sn-glycerol + Choline phosphate (R01312, EC 3.1.4.3). Catalysed by phospholipase C: NLX30_05955, NLX30_17025, NLX30_18005, NLX30_20955, NLX30_23550, NLX30_24395, NLX30_24995, NLX30_30150, NLX30_31200, NLX30_35510.
- sn-Glycero-3-phosphocholine => sn-Glycerol 3-phosphate + Choline. sn-Glycero-3-phosphocholine + H2O <=> Choline + sn-Glycerol 3-phosphate (R01030, EC 3.1.4.46). Catalysed by glycerophosphoryl diester phosphodiesterase: ugpQ (NLX30_01835), NLX30_31620.
- sn-Glycerol 3-phosphate <=> Glycerone phosphate. sn-Glycerol 3-phosphate + NAD+ <=> Glycerone phosphate + NADH + H+ (R00842, EC 1.1.1.94). Catalysed by glycerol-3-phosphate dehydrogenase (NAD(P)+): NLX30_16490.
- 1-Acyl-sn-glycerol 3-phosphate => Phosphatidate. Phosphatidate + CoA <=> 1-Acyl-sn-glycerol 3-phosphate + Acyl-CoA (R02241, EC 2.3.1.51). Catalysed by 1-acyl-sn-glycerol-3-phosphate acyltransferase: NLX30_04285, NLX30_15705.
- sn-Glycerol 3-phosphate <=> Glycerone phosphate. sn-Glycerol 3-phosphate + NADP+ <=> Glycerone phosphate + NADPH + H+ (R00844, EC 1.1.1.94). Catalysed by glycerol-3-phosphate dehydrogenase (NAD(P)+): NLX30_16490.
- sn-Glycerol 3-phosphate <=> Glycerone phosphate. sn-Glycerol 3-phosphate + FAD <=> Glycerone phosphate + FADH2 (R00848, EC 1.1.5.3). Catalysed by glycerol-3-phosphate dehydrogenase: glpD (NLX30_15575), NLX30_33250; glycerol-3-phosphate dehydrogenase subunit C: NLX30_18420.
- sn-Glycerol 3-phosphate => 1-Acyl-sn-glycerol 3-phosphate. Acyl phosphate + sn-Glycerol 3-phosphate <=> 1-Acyl-sn-glycerol 3-phosphate + Orthophosphate (R12241, EC 2.3.1.275). Catalysed by acyl phosphate:glycerol-3-phosphate acyltransferase: plsY (NLX30_14975).
- Phosphatidylethanolamine => Ethanolamine phosphate + 1,2-Diacyl-sn-glycerol. Phosphatidylethanolamine + H2O <=> 1,2-Diacyl-sn-glycerol + Ethanolamine phosphate (R02052, EC 3.1.4.3). Catalysed by phospholipase C: NLX30_05955, NLX30_17025, NLX30_18005, NLX30_20955, NLX30_23550, NLX30_24395, NLX30_24995, NLX30_30150, NLX30_31200, NLX30_35510.
- Ethanolamine <=> Acetaldehyde. Ethanolamine <=> Acetaldehyde + Ammonia (R00749, EC 4.3.1.7). Catalysed by ethanolamine ammonia-lyase large subunit: NLX30_00635; ethanolamine ammonia-lyase small subunit: eutC (NLX30_00640).
- sn-Glycero-3-phosphoethanolamine => Ethanolamine + sn-Glycerol 3-phosphate. sn-Glycero-3-phosphoethanolamine + H2O <=> Ethanolamine + sn-Glycerol 3-phosphate (R01470, EC 3.1.4.46). Catalysed by glycerophosphoryl diester phosphodiesterase: ugpQ, NLX30_31620.
- CDP-diacylglycerol => Phosphatidylglycerophosphate. CDP-diacylglycerol + sn-Glycerol 3-phosphate <=> CMP + Phosphatidylglycerophosphate (R01801, EC 2.7.8.5). Catalysed by CDP-diacylglycerol---glycerol-3-phosphate 3-phosphatidyltransferase: pgsA (NLX30_05825).
- Phosphatidylglycerophosphate => Phosphatidylglycerol. Phosphatidylglycerophosphate + H2O <=> Phosphatidylglycerol + Orthophosphate (R02029, EC 3.1.3.27). Catalysed by phosphatidylglycerophosphatase A: NLX30_02995.
- Phosphatidylglycerol => 1,2-Diacyl-sn-glycerol + 1,2-Diacyl-sn-glycerol. Phosphatidylglycerol + H2O <=> 1,2-Diacyl-sn-glycerol + sn-Glycerol 3-phosphate (R02027, EC 3.1.4.3). Catalysed by phospholipase C: NLX30_05955, NLX30_17025, NLX30_18005, NLX30_20955, NLX30_23550, NLX30_24395, NLX30_24995, NLX30_30150, NLX30_31200, NLX30_35510.
- Phosphatidylglycerol => Cardiolipin. 2 Phosphatidylglycerol <=> Cardiolipin + Glycerol (R07390, EC 2.7.8.-). Catalysed by cardiolipin synthase A/B: cls (NLX30_11840), clsB (NLX30_15800).
- Phosphatidylglycerol => Cardiolipin. Phosphatidylglycerol + Phosphatidylethanolamine <=> Cardiolipin + Ethanolamine (R11062, EC 2.7.8.-). Catalysed by cardiolipin synthase C: NLX30_15945, NLX30_33865.

[Other genes on the map]
- NLX30_02985: haloacid dehalogenase-like hydrolase [K21830; EC 3.1.3.75]

The pathway described above: Glycerophospholipid metabolism - Burkholderia arboris
KEGG pathway bari00564
Class: Metabolism > Lipid metabolism

[Modules complete in this genome]
- Phosphatidylcholine (PC) biosynthesis, PE => PC (M00091)
- Phosphatidylethanolamine (PE) biosynthesis, PA => PS => PE (M00093)
